A KEGG organism pathway
Organism: Vibrio astriarenae (Prokaryotes > Bacteria > other Gammaproteobacteria > Vibrio)
The steps and any description are KEGG's general ones. This genome's genes are matched to them by orthology.

## Interactions and regulation (reference wiring, genes placed by orthology)
* Key: -> activation, -| inhibition, => induced expression, =| repressed expression, --- binding, -+- dissociation, ..> indirect effect, -/- lost interaction, ... state change.
* GT360_08705 [sapA] --- GT360_08710 [sapB]
* cpxA -> GT360_01490 [cpxR]
* GT360_01490 [cpxR] => GT360_13010 [amiABC]; GT360_20465 [ldtA_B_C_E]; GT360_02735 [degP]; GT360_00345 [dsbA]; GT360_03520 [PPIA]
* GT360_08720 [sapD] --- GT360_08710 [sapB]
* GT360_08725 [sapF] --- sapC
* GT360_03860 [acrA] group (GT360_03860 [acrA], GT360_07570 [acrA], GT360_14285 [acrA], GT360_15600 [acrA], GT360_16640 [acrA], GT360_18725 [acrA], GT360_19225 [acrA]) --- GT360_07575 [acrB] group (GT360_07575 [acrB], GT360_14290 [acrB], GT360_15595 [acrB], GT360_19220 [acrB])
* the complex of GT360_03860 [acrA] group + GT360_07575 [acrB] group --- tolC/GT360_16590 [tolC]/GT360_18730 [tolC]
* lpxA -> KDO2-lipid A

## Genes
* GT360_08705: ABC transporter substrate-binding protein [K19226]
* GT360_08710: ABC transporter permease subunit [K19227]
* sapC (GT360_08715): peptide ABC transporter permease SapC [K19228]
* GT360_08720: ATP-binding cassette domain-containing protein [K19229]
* GT360_08725: ATP-binding cassette domain-containing protein [K19230]
* cpxA (GT360_01485): envelope stress sensor histidine kinase CpxA [K07640; EC 2.7.13.3]
* GT360_01490: response regulator [K07662]
* GT360_13010: LysM peptidoglycan-binding domain-containing protein [K01448; EC 3.5.1.28]
* GT360_20465: L,D-transpeptidase family protein [K19236]
* GT360_02735: Do family serine endopeptidase [K04771; EC 3.4.21.107]
* GT360_00345: thioredoxin domain-containing protein [K03673; EC 1.8.4.15]
* GT360_03520: peptidyl-prolyl cis-trans isomerase [K03767; EC 5.2.1.8]
* GT360_03860: efflux RND transporter periplasmic adaptor subunit [K03585]
* GT360_07570: efflux RND transporter periplasmic adaptor subunit [K03585]
* GT360_14285: efflux RND transporter periplasmic adaptor subunit [K03585]
* GT360_15600: efflux RND transporter periplasmic adaptor subunit [K03585]
* GT360_16640: efflux RND transporter periplasmic adaptor subunit [K03585]
* GT360_18725: efflux RND transporter periplasmic adaptor subunit [K03585]
* GT360_19225: efflux RND transporter periplasmic adaptor subunit [K03585]
* GT360_07575: efflux RND transporter permease subunit [K18138]
* GT360_14290: multidrug efflux RND transporter permease subunit [K18138]
* GT360_15595: MMPL family transporter [K18138]
* GT360_19220: multidrug efflux RND transporter permease subunit [K18138]
* tolC (GT360_02695): outer membrane channel protein TolC [K12340]
* GT360_16590: TolC family protein [K12340]
* GT360_18730: TolC family outer membrane protein [K12340]
* lpxA (GT360_10850): acyl-ACP--UDP-N-acetylglucosamine O-acyltransferase [K00677; EC 2.3.1.129]

The pathway described above: Cationic antimicrobial peptide (CAMP) resistance - Vibrio astriarenae
KEGG pathway vas01503
Class: Human Diseases > Drug resistance: antimicrobial
